Pyruvate oxidation in Trichocoleus desertorum NBK24

Genome GCF_030409055.1 (Cyanobacteriota); 3 of 10 orthologous groups present.

- AcoB, Pyruvate/2-oxoglutarate/acetoin dehydrogenase complex, dehydrogenase (E1) component, beta subunit (COG0022; EC 1.2.4.1): PH595_RS19510 (WP_190438929.1, 327 aa)
- AceF, Pyruvate/2-oxoglutarate dehydrogenase complex, dihydrolipoamide acyltransferase (E2) component (COG0508; EC 2.3.1.12): PH595_RS23045 (WP_290224555.1, 439 aa)
- AcoA, TPP-dependent pyruvate or acetoin dehydrogenase subunit alpha (COG1071; EC 1.2.4.1): PH595_RS19500 (WP_290223314.1, 344 aa)
Not found in this genome: PorA (COG0674), PorB (COG1013), PorG (COG1014), PorD (COG1144), PflD (COG1882), AceE (COG2609), PDC1 (COG3961)
